Organism: Thiosulfativibrio zosterae AkT22, genome GCF_011398155.1 (Gammaproteobacteria); 11 of 18 orthologous groups of one pathway present.

- Glk, Glucokinase (COG0837; EC 2.7.1.2): THMIRH_RS03005 (WP_173290625.1, 324 aa), THMIRH_RS06040 (WP_173291245.1, 327 aa)
- Pgi, Glucose-6-phosphate isomerase (COG0166; EC 5.3.1.9): THMIRH_RS03605 (WP_173290807.1, 543 aa)
- PfkA, 6-phosphofructokinase, ATP- or PPi-dependent (COG0205; EC 2.7.1.11;EC 2.7.1.90): THMIRH_RS04770 (WP_173291018.1, 425 aa)
- RbsK, 6-phosphofructokinase, ribokinase family (COG0524; EC 2.7.1.11): THMIRH_RS08890 (WP_173291754.1, 400 aa), THMIRH_RS11300 (WP_173292191.1, 298 aa)
- Fba, Fructose bisphosphate aldolase, class II (COG0191; EC 4.1.2.13): THMIRH_RS02080 (WP_173290286.1, 354 aa)
- TpiA, Triosephosphate isomerase (COG0149; EC 5.3.1.1): THMIRH_RS08630 (WP_173291703.1, 252 aa)
- GapA, Glyceraldehyde-3-phosphate dehydrogenase (COG0057; EC 1.2.1.12): THMIRH_RS01705 (WP_173290147.1, 341 aa), THMIRH_RS02065 (WP_173290280.1, 333 aa)
- Pgk, 3-phosphoglycerate kinase (COG0126; EC 2.7.2.3): THMIRH_RS02070 (WP_173290282.1, 398 aa)
- GpmI, Phosphoglycerate mutase, BPG-independent (COG0696; EC 5.4.2.12): THMIRH_RS01210 (WP_173289976.1, 521 aa)
- Eno, Enolase (COG0148; EC 4.2.1.11): THMIRH_RS07765 (WP_173291549.1, 427 aa)
- PykF, Pyruvate kinase (COG0469; EC 2.7.1.40): THMIRH_RS02075 (WP_173290284.1, 480 aa)
Not found in this genome: Hxk (COG5026), OxdD (COG2140), Pfk2 (COG4809), Fba1 (COG3588), FbaB (COG1830), GpmA (COG0588), ApgM (COG3635)

Pathway or system: Glycolysis.
